# Carbon fixation pathways in prokaryotes - Acinetobacter oleivorans
KEGG pathway acd00720
Organism: Acinetobacter oleivorans (Prokaryotes > Bacteria > other Gammaproteobacteria > Acinetobacter)
Projected from a reference pathway through KEGG orthologs, so not all of it need apply to this organism.
Class: Metabolism > Energy metabolism

Phosphate acetyltransferase-acetate kinase pathway, acetyl-CoA => acetate (module M00579, complete in this genome):
1) Acetyl-CoA <=> Acetyl phosphate. Acetyl-CoA + Orthophosphate <=> CoA + Acetyl phosphate (R00230, EC 2.3.1.8). Catalysed by phosphate acetyltransferase: AOLE_17005.
2) Acetyl phosphate <=> Acetate. ATP + Acetate <=> ADP + Acetyl phosphate (R00315, EC 2.7.2.1). Catalysed by acetate kinase: AOLE_17000.

Reductive citrate cycle (Arnon-Buchanan cycle) (module M00173, partly present):
1) Acetyl-CoA => Pyruvate. Reaction R01196 or R10866. No gene is listed for this step.
2) Pyruvate => Phosphoenolpyruvate. ATP + Pyruvate + H2O <=> AMP + Phosphoenolpyruvate + Orthophosphate (R00199, EC 2.7.9.2). Catalysed by pyruvate, water dikinase: AOLE_06335.
3) Phosphoenolpyruvate => Oxaloacetate. Orthophosphate + Oxaloacetate <=> H2O + Phosphoenolpyruvate + CO2 (R00345, EC 4.1.1.31). Catalysed by phosphoenolpyruvate carboxylase: AOLE_00130.
4) Oxaloacetate => (S)-Malate. (S)-Malate + NAD+ <=> Oxaloacetate + NADH + H+ (R00342, EC 1.1.1.37). Catalysed by malate dehydrogenase: AOLE_02365.
5) (S)-Malate <=> Fumarate. (S)-Malate <=> Fumarate + H2O (R01082, EC 4.2.1.2). Catalysed by fumarate hydratase, class I: AOLE_17010; fumarate hydratase, class II: fumC (AOLE_07235).
6) Fumarate <=> Succinate. Quinone + Succinate <=> Hydroquinone + Fumarate (R02164, EC 1.3.5.1). Catalysed by succinate dehydrogenase flavoprotein subunit: sdhA (AOLE_03695); succinate dehydrogenase iron-sulfur subunit: sdhB (AOLE_03700); succinate dehydrogenase cytochrome b subunit: AOLE_03685; succinate dehydrogenase membrane anchor subunit: AOLE_03690.
7) Succinate => Succinyl-CoA. ATP + Succinate + CoA <=> ADP + Orthophosphate + Succinyl-CoA (R00405, EC 6.2.1.5). Catalysed by succinyl-CoA synthetase alpha subunit: AOLE_03735; succinyl-CoA synthetase beta subunit: sucC (AOLE_03730).
8) Succinyl-CoA => 2-Oxoglutarate. Reaction R01197. No gene is listed for this step.
9) 2-Oxoglutarate => Isocitrate. Isocitrate + NADP+ <=> 2-Oxoglutarate + CO2 + NADPH + H+ (R00267, EC 1.1.1.42). Catalysed by isocitrate dehydrogenase: AOLE_04755, AOLE_04765.
10) Isocitrate => cis-Aconitate. Isocitrate <=> cis-Aconitate + H2O (R01900, EC 4.2.1.3). Catalysed by aconitate hydratase: AOLE_16670; aconitate hydratase 2 / 2-methylisocitrate dehydratase: AOLE_06510.
11) cis-Aconitate => Citrate. Citrate <=> cis-Aconitate + H2O (R01325, EC 4.2.1.3). Catalysed by aconitate hydratase: AOLE_16670; aconitate hydratase 2 / 2-methylisocitrate dehydratase: AOLE_06510.
12) Citrate => (3S)-Citryl-CoA. Reaction R01322. No gene is listed for this step.
13) (3S)-Citryl-CoA => Oxaloacetate + Acetyl-CoA. Reaction R00354. No gene is listed for this step.

Further reactions:
* Acetyl-CoA => Malonyl-CoA. ATP + Acetyl-CoA + HCO3- <=> ADP + Orthophosphate + Malonyl-CoA (R00742, EC 6.4.1.2). Catalysed by acetyl-CoA carboxylase, biotin carboxylase subunit: AOLE_07070; acetyl-CoA carboxylase carboxyl transferase subunit alpha: AOLE_16420; acetyl-CoA carboxylase carboxyl transferase subunit beta: AOLE_02890; acetyl-CoA carboxylase biotin carboxyl carrier protein: AOLE_07075.
* Acetoacetyl-CoA => Acetyl-CoA. 2 Acetyl-CoA <=> CoA + Acetoacetyl-CoA (R00238, EC 2.3.1.9). Catalysed by acetyl-CoA C-acetyltransferase: AOLE_02965, AOLE_03005, AOLE_06915, AOLE_10115.
* 10-Formyltetrahydrofolate => 5,10-Methenyltetrahydrofolate. 5,10-Methenyltetrahydrofolate + H2O <=> 10-Formyltetrahydrofolate + H+ (R01655, EC 3.5.4.9). Catalysed by methylenetetrahydrofolate dehydrogenase (NADP+) / methenyltetrahydrofolate cyclohydrolase: AOLE_03860.
* 5,10-Methenyltetrahydrofolate => 5,10-Methylenetetrahydrofolate. 5,10-Methylenetetrahydrofolate + NADP+ <=> 5,10-Methenyltetrahydrofolate + NADPH (R01220, EC 1.5.1.5). Catalysed by methylenetetrahydrofolate dehydrogenase (NADP+) / methenyltetrahydrofolate cyclohydrolase: AOLE_03860.
* 5,10-Methylenetetrahydrofolate => 5-Methyltetrahydrofolate. 5-Methyltetrahydrofolate + NAD+ <=> 5,10-Methylenetetrahydrofolate + NADH + H+ (R07168, EC 1.5.1.54). Catalysed by methylenetetrahydrofolate reductase (NADH): AOLE_05340, AOLE_09250.
* Acetate => Acetyl-CoA. ATP + Acetate + CoA <=> AMP + Diphosphate + Acetyl-CoA (R00235, EC 6.2.1.1). Catalysed by acetyl-CoA synthetase: AOLE_00840, AOLE_18810.

Modules complete in this genome:
* Phosphate acetyltransferase-acetate kinase pathway, acetyl-CoA => acetate (M00579)
